# Fatty acid degradation - Acropora digitifera (stony coral)
KEGG pathway adf00071
Organism: Acropora digitifera (stony coral) (Eukaryotes > Animals > other Eumetazoa > Cnidarians)
The steps and any description are KEGG's general ones. This genome's genes are matched to them by orthology.
Class: Metabolism > Lipid metabolism

beta-Oxidation (module M00087, complete in this genome):
1) Palmitoyl-CoA => trans-Hexadec-2-enoyl-CoA. Palmitoyl-CoA + FAD <=> trans-Hexadec-2-enoyl-CoA + FADH2 (R01279, EC 1.3.3.6, 1.3.8.9). Catalysed by acyl-CoA oxidase: 107337959, 107338856, 107341705, 107351770; very long chain acyl-CoA dehydrogenase: 107343075.
2) trans-Hexadec-2-enoyl-CoA <=> (S)-3-Hydroxyhexadecanoyl-CoA. (S)-3-Hydroxyhexadecanoyl-CoA <=> trans-Hexadec-2-enoyl-CoA + H2O (R04738, EC 4.2.1.17). Catalysed by enoyl-CoA hydratase: 107354050, 107354051; enoyl-CoA hydratase / long-chain 3-hydroxyacyl-CoA dehydrogenase: 107334024.
3) (S)-3-Hydroxyhexadecanoyl-CoA <=> 3-Oxopalmitoyl-CoA. (S)-3-Hydroxyhexadecanoyl-CoA + NAD+ <=> 3-Oxopalmitoyl-CoA + NADH + H+ (R04737, EC 1.1.1.211, 1.1.1.35). Catalysed by 3-hydroxyacyl-CoA dehydrogenase: 107338199; enoyl-CoA hydratase / long-chain 3-hydroxyacyl-CoA dehydrogenase: 107334024.
4) 3-Oxopalmitoyl-CoA <=> Tetradecanoyl-CoA + Acetyl-CoA. Tetradecanoyl-CoA + Acetyl-CoA <=> CoA + 3-Oxopalmitoyl-CoA (R03991, EC 2.3.1.16). Catalysed by acetyl-CoA acyltransferase 2: 107333787; acetyl-CoA acyltransferase: 107336005.
5) Tetradecanoyl-CoA => trans-Tetradec-2-enoyl-CoA. Tetradecanoyl-CoA + FAD <=> trans-Tetradec-2-enoyl-CoA + FADH2 (R03990, EC 1.3.3.6, 1.3.8.9). Catalysed by acyl-CoA oxidase: 107337959, 107338856, 107341705, 107351770; very long chain acyl-CoA dehydrogenase: 107343075.
6) trans-Tetradec-2-enoyl-CoA <=> (S)-3-Hydroxytetradecanoyl-CoA. (S)-3-Hydroxytetradecanoyl-CoA <=> trans-Tetradec-2-enoyl-CoA + H2O (R04740, EC 4.2.1.17). Catalysed by enoyl-CoA hydratase: 107354050, 107354051; enoyl-CoA hydratase / long-chain 3-hydroxyacyl-CoA dehydrogenase: 107334024.
7) (S)-3-Hydroxytetradecanoyl-CoA <=> 3-Oxotetradecanoyl-CoA. (S)-3-Hydroxytetradecanoyl-CoA + NAD+ <=> 3-Oxotetradecanoyl-CoA + NADH (R04739, EC 1.1.1.211, 1.1.1.35). Catalysed by 3-hydroxyacyl-CoA dehydrogenase: 107338199; enoyl-CoA hydratase / long-chain 3-hydroxyacyl-CoA dehydrogenase: 107334024.
8) 3-Oxotetradecanoyl-CoA <=> Lauroyl-CoA + Acetyl-CoA. Lauroyl-CoA + Acetyl-CoA <=> CoA + 3-Oxotetradecanoyl-CoA (R03858, EC 2.3.1.16). Catalysed by acetyl-CoA acyltransferase 2: 107333787; acetyl-CoA acyltransferase: 107336005.
9) Lauroyl-CoA => 2-trans-Dodecenoyl-CoA. Lauroyl-CoA + FAD <=> 2-trans-Dodecenoyl-CoA + FADH2 (R03857, EC 1.3.3.6). Catalysed by acyl-CoA oxidase: 107337959, 107338856, 107341705, 107351770.
10) 2-trans-Dodecenoyl-CoA <=> (S)-3-Hydroxydodecanoyl-CoA. (S)-3-Hydroxydodecanoyl-CoA <=> 2-trans-Dodecenoyl-CoA + H2O (R04170, EC 4.2.1.17). Catalysed by enoyl-CoA hydratase: 107354050, 107354051; enoyl-CoA hydratase / long-chain 3-hydroxyacyl-CoA dehydrogenase: 107334024.
11) (S)-3-Hydroxydodecanoyl-CoA <=> 3-Oxododecanoyl-CoA. (S)-3-Hydroxydodecanoyl-CoA + NAD+ <=> 3-Oxododecanoyl-CoA + NADH + H+ (R04741, EC 1.1.1.211, 1.1.1.35). Catalysed by 3-hydroxyacyl-CoA dehydrogenase: 107338199; enoyl-CoA hydratase / long-chain 3-hydroxyacyl-CoA dehydrogenase: 107334024.
12) 3-Oxododecanoyl-CoA <=> Decanoyl-CoA + Acetyl-CoA. Decanoyl-CoA + Acetyl-CoA <=> CoA + 3-Oxododecanoyl-CoA (R04742, EC 2.3.1.16). Catalysed by acetyl-CoA acyltransferase 2: 107333787; acetyl-CoA acyltransferase: 107336005.
13) Decanoyl-CoA => trans-Dec-2-enoyl-CoA. Decanoyl-CoA + FAD <=> trans-Dec-2-enoyl-CoA + FADH2 (R04754, EC 1.3.3.6). Catalysed by acyl-CoA oxidase: 107337959, 107338856, 107341705, 107351770.
14) trans-Dec-2-enoyl-CoA <=> (S)-Hydroxydecanoyl-CoA. (S)-Hydroxydecanoyl-CoA <=> trans-Dec-2-enoyl-CoA + H2O (R04744, EC 4.2.1.17). Catalysed by enoyl-CoA hydratase: 107354050, 107354051; enoyl-CoA hydratase / long-chain 3-hydroxyacyl-CoA dehydrogenase: 107334024.
15) (S)-Hydroxydecanoyl-CoA <=> 3-Oxodecanoyl-CoA. (S)-Hydroxydecanoyl-CoA + NAD+ <=> 3-Oxodecanoyl-CoA + NADH + H+ (R04743, EC 1.1.1.211, 1.1.1.35). Catalysed by 3-hydroxyacyl-CoA dehydrogenase: 107338199; enoyl-CoA hydratase / long-chain 3-hydroxyacyl-CoA dehydrogenase: 107334024.
16) 3-Oxodecanoyl-CoA <=> Octanoyl-CoA + Acetyl-CoA. Octanoyl-CoA + Acetyl-CoA <=> CoA + 3-Oxodecanoyl-CoA (R03778, EC 2.3.1.16). Catalysed by acetyl-CoA acyltransferase 2: 107333787; acetyl-CoA acyltransferase: 107336005.
17) Octanoyl-CoA => trans-Oct-2-enoyl-CoA. Octanoyl-CoA + FAD <=> trans-Oct-2-enoyl-CoA + FADH2 (R03777, EC 1.3.3.6). Catalysed by acyl-CoA oxidase: 107337959, 107338856, 107341705, 107351770.
18) trans-Oct-2-enoyl-CoA <=> (S)-3-Hydroxyoctanoyl-CoA. (S)-3-Hydroxyoctanoyl-CoA <=> trans-Oct-2-enoyl-CoA + H2O (R04746, EC 4.2.1.17). Catalysed by enoyl-CoA hydratase: 107354050, 107354051; enoyl-CoA hydratase / long-chain 3-hydroxyacyl-CoA dehydrogenase: 107334024.
19) (S)-3-Hydroxyoctanoyl-CoA <=> 3-Oxooctanoyl-CoA. (S)-3-Hydroxyoctanoyl-CoA + NAD+ <=> 3-Oxooctanoyl-CoA + NADH + H+ (R04745, EC 1.1.1.211, 1.1.1.35). Catalysed by 3-hydroxyacyl-CoA dehydrogenase: 107338199; enoyl-CoA hydratase / long-chain 3-hydroxyacyl-CoA dehydrogenase: 107334024.
20) 3-Oxooctanoyl-CoA <=> Hexanoyl-CoA + Acetyl-CoA. Hexanoyl-CoA + Acetyl-CoA <=> CoA + 3-Oxooctanoyl-CoA (R04747, EC 2.3.1.16). Catalysed by acetyl-CoA acyltransferase 2: 107333787; acetyl-CoA acyltransferase: 107336005.
21) Hexanoyl-CoA => trans-Hex-2-enoyl-CoA. Hexanoyl-CoA + FAD <=> trans-Hex-2-enoyl-CoA + FADH2 (R04751, EC 1.3.3.6, 1.3.8.1). Catalysed by acyl-CoA oxidase: 107337959, 107338856, 107341705, 107351770; butyryl-CoA dehydrogenase: 107340803.
22) trans-Hex-2-enoyl-CoA <=> (S)-Hydroxyhexanoyl-CoA. (S)-Hydroxyhexanoyl-CoA <=> trans-Hex-2-enoyl-CoA + H2O (R04749, EC 4.2.1.17). Catalysed by enoyl-CoA hydratase: 107354050, 107354051; enoyl-CoA hydratase / long-chain 3-hydroxyacyl-CoA dehydrogenase: 107334024.
23) (S)-Hydroxyhexanoyl-CoA <=> 3-Oxohexanoyl-CoA. (S)-Hydroxyhexanoyl-CoA + NAD+ <=> 3-Oxohexanoyl-CoA + NADH + H+ (R04748, EC 1.1.1.211, 1.1.1.35). Catalysed by 3-hydroxyacyl-CoA dehydrogenase: 107338199; enoyl-CoA hydratase / long-chain 3-hydroxyacyl-CoA dehydrogenase: 107334024.
24) 3-Oxohexanoyl-CoA <=> Butanoyl-CoA + Acetyl-CoA. Acetyl-CoA + Butanoyl-CoA <=> CoA + 3-Oxohexanoyl-CoA (R01177, EC 2.3.1.16, 2.3.1.9). Catalysed by acetyl-CoA C-acetyltransferase: 107343005, 107355575; acetyl-CoA acyltransferase 2: 107333787; acetyl-CoA acyltransferase: 107336005.
25) Butanoyl-CoA => Crotonoyl-CoA. Butanoyl-CoA + FAD <=> FADH2 + Crotonoyl-CoA (R01175, EC 1.3.3.6, 1.3.8.1). Catalysed by acyl-CoA oxidase: 107337959, 107338856, 107341705, 107351770; butyryl-CoA dehydrogenase: 107340803.
26) Crotonoyl-CoA <=> (S)-3-Hydroxybutanoyl-CoA. (S)-3-Hydroxybutanoyl-CoA <=> Crotonoyl-CoA + H2O (R03026, EC 4.2.1.17). Catalysed by enoyl-CoA hydratase: 107354050, 107354051; enoyl-CoA hydratase / long-chain 3-hydroxyacyl-CoA dehydrogenase: 107334024.
27) (S)-3-Hydroxybutanoyl-CoA <=> Acetoacetyl-CoA. (S)-3-Hydroxybutanoyl-CoA + NAD+ <=> Acetoacetyl-CoA + NADH + H+ (R01975, EC 1.1.1.35). Catalysed by 3-hydroxyacyl-CoA dehydrogenase: 107338199.
28) Acetoacetyl-CoA <=> Acetyl-CoA. 2 Acetyl-CoA <=> CoA + Acetoacetyl-CoA (R00238, EC 2.3.1.16, 2.3.1.9). Catalysed by acetyl-CoA C-acetyltransferase: 107343005, 107355575; acetyl-CoA acyltransferase 2: 107333787; acetyl-CoA acyltransferase: 107336005.

Further reactions:
  Hexadecanoic acid <=> Palmitoyl-CoA. ATP + Hexadecanoic acid + CoA <=> AMP + Palmitoyl-CoA + Diphosphate (R01280, EC 6.2.1.3). Catalysed by long-chain-fatty-acid---CoA ligase: 107333828, 107338198, 107354022, 107354023, 107358085, 107358086, 107358089; long-chain-fatty-acid---CoA ligase: 107342125, 107343055.
  L-Palmitoylcarnitine => Palmitoyl-CoA. Palmitoyl-CoA + L-Carnitine <=> CoA + L-Palmitoylcarnitine (R01923, EC 2.3.1.21). Catalysed by carnitine O-palmitoyltransferase 1, liver isoform: 107336640, 107341656; carnitine O-palmitoyltransferase 2: 107341910.
  Glutaryl-CoA => Crotonoyl-CoA. Glutaryl-CoA + FAD <=> FADH2 + Crotonoyl-CoA + CO2 (R02487, EC 1.3.8.6). Catalysed by glutaryl-CoA dehydrogenase: 107353633, 107354835.
  cis,cis-3,6-Dodecadienoyl-CoA <=> trans,cis-Lauro-2,6-dienoyl-CoA (R04756, EC 5.3.3.8). Catalysed by Delta3-Delta2-enoyl-CoA isomerase: 107327696.
  Primary alcohol <=> Aldehyde. Primary alcohol + NAD+ <=> Aldehyde + NADH + H+ (R00623, EC 1.1.1.1). Catalysed by S-(hydroxymethyl)glutathione dehydrogenase / alcohol dehydrogenase: 107344261, 107344276.
  Aldehyde <=> Fatty acid. Aldehyde + NAD+ + H2O <=> Fatty acid + NADH + H+ (R00631, EC 1.2.1.3). Catalysed by aldehyde dehydrogenase (NAD+): 107333300, 107349609; aldehyde dehydrogenase family 9 member A1: 107327307; aldehyde dehydrogenase family 7 member A1: 107348248.

Modules complete in this genome:
  beta-Oxidation, acyl-CoA synthesis (M00086)
  beta-Oxidation (M00087)
